Dab2
Organism: Rattus norvegicus (translated from human by orthology)
Identifier: O88797
Protein name: Disabled homolog 2

Regulation collected from pathway and interaction resources:
- Prkca acts on Dab2 [BEL-Large-Corpus, HPRD, NetworKIN, PhosphoNetworks, PhosphoSite, Sparser, phosphoELM; PMID 10542228, 11812785, 17570479, 15212693, 33557943]
- Prkcd inhibits (majority of sources) or activates Dab2 [BEL-Large-Corpus, CancerCellMap, Cui2007, HPRD, PhosphoPoint, PhosphoSite, REACH, SIGNOR, Wang, iPTMnet, phosphoELM; PMID 10542228, 11812785, 15280374, 30845955]
- Prkcg (Protein kinase C gamma type) activates Dab2 [CancerCellMap, Cui2007, HPRD, PhosphoPoint, PhosphoSite, REACH, SIGNOR, Wang, iPTMnet, phosphoELM; PMID 10542228, 11812785, 30845955]
- Camk2g acts on Dab2 [PhosphoSite; PMID 28876503, 33557943]
- Cdk1 (Cyclin-dependent kinase 1) acts on Dab2 [HPRD, InnateDB, PhosphoPoint, SPIKE; PMID 12881709, 16713569]
- Csk (Tyrosine-protein kinase CSK) acts on Dab2 [HPRD, PhosphoPoint, SPIKE; PMID 12473651, 16713569]
- Fgr (Tyrosine-protein kinase Fgr) acts on Dab2 [HPRD, PhosphoPoint, SPIKE; PMID 12473651, 16713569]
- Prkcb (Protein kinase C beta type) acts on Dab2 [BEL-Large-Corpus, CancerCellMap, HPRD, PhosphoPoint, PhosphoSite, SIGNOR, iPTMnet, phosphoELM; PMID 10542228, 11812785]
- Src (Proto-oncogene tyrosine-protein kinase Src) acts on Dab2 [HPRD, PhosphoPoint, SPIKE; PMID 12473651, 16713569]
- Tgfbr1 acts on Dab2 [Cui2007, HPRD, NetPath, PhosphoPoint, SPIKE, Wang; PMID 11387212, 16713569]
- Tgfbr2 (TGF-beta receptor type-2) acts on Dab2 [CancerCellMap, Cui2007, HPRD, NetPath, PhosphoPoint, SPIKE, Wang; PMID 11387212, 16713569]
- Signalling regulators without a cited paper, each acts on Dab2: Prkce [HPRD, PhosphoSite, phosphoELM]; Rock2 [PhosphoSite]
- Signalling regulators without a cited paper, each activates Dab2: Sh3gl2 [Cui2007, Wang]
- Gata6 (Transcription factor GATA-6) induces transcription of Dab2 [ExTRI, GEREDB, TRRUST, DoRothEA confidence D; PMID 10779506, 16024609]
- A0A0G2JSI8 regulates transcription of Dab2 [HTRIdb; PMID 20610535]
- A6K6Z2 induces transcription of Dab2 [TFactS; PMID 18239069]
- E2f4 regulates transcription of Dab2 [HTRIdb; PMID 17531812]
- Foxp3 induces transcription of Dab2 [ExTRI, NTNU.Curated; PMID 19767570]
- Spi1 induces transcription of Dab2 [ARACNe-GTEx, ExTRI, FANTOM4, RegNetwork, TRED, DoRothEA confidence A; PMID 11823414]
- Vhl (von Hippel-Lindau disease tumor suppressor) induces transcription of Dab2 [SIGNOR, TRRUST; PMID 15824735]
- Phosphorylation at Ser24 by Prkca [BEL-Large-Corpus, HPRD, KEA, PhosphoNetworks, PhosphoSite, Sparser, phosphoELM; PMID 10542228, 11812785, 17570479, 15212693, 33557943]; Prkcd [BEL-Large-Corpus, HPRD, KEA, PhosphoSite, REACH, SIGNOR, phosphoELM; PMID 10542228, 11812785, 15280374, 30845955]; Prkcg [HPRD, KEA, PhosphoSite, REACH, SIGNOR, phosphoELM; PMID 10542228, 11812785, 30845955]; Prkcd [SIGNOR; PMID 10542228, 15280374]; Prkcb [BEL-Large-Corpus, HPRD, KEA, PhosphoSite, SIGNOR, phosphoELM; PMID 10542228, 11812785]; Prkcz [PhosphoSite]; Prkce [HPRD, PhosphoSite, phosphoELM]
- Phosphorylation at Ser725 by Rock2 [PhosphoSite]; Camk2g [PhosphoSite]
- Binding partners, no direction known: A0A8I5Y0P5 [HPRD, SPIKE; PMID 15231748, 16713569]; A6I5C4 [DOMINO, SPIKE; PMID 17474147]; A6KNF0 [HPRD, SPIKE; PMID 11812785, 16713569]; Ap2a2 [BioGRID, LMPID; PMID 11247302]; Ap2m1 [HPRD, SPIKE; PMID 11247302, 16713569]; Camk2a [Cui2007, Wang]; Clca1 [Cui2007, Wang]; Cox5b [Cui2007, Wang]; Dip2a [HPRD, SPIKE; PMID 11812785, 16713569]; F1LTG5 [Cui2007, Wang]; F7EW79 [HPRD, InnateDB, SPIKE; PMID 12881709, 16713569]; Fyn [DOMINO, SPIKE; PMID 17474147]; Grb2 [BioGRID, HPRD, Lit-BM-17, SPIKE; PMID 10542228, 11371563, 9569023, 17474147, 20936779, 22323290, 16713569]; Myo6 [BioGRID, HINT, HPRD, Lit-BM-17, SPIKE; PMID 17187061, 11906161, 11967127, 15837803, 18429820, 19805065, 31744880, 33372034, 19855435, 22323290, 16713569]; Nck1 [DOMINO, SPIKE; PMID 17474147]; Sh3kbp1 [ELM, Lit-BM-17; PMID 14596919]; Smad1 [Cui2007, Wang]